Organism: Carica papaya
Source: MapMan bin assignment (PLAZA 5.0)

Component MED6 (1):
Cpa.g.sc131.1

Component MED30 (1):
Cpa.g.sc13.100

Component MED8 (1):
Cpa.g.sc1515.2

Component MED11 (1):
Cpa.g.sc152.66

Component MED17 (1):
Cpa.g.sc75.51

Component MED18 (1):
Cpa.g.sc337.5

Component MED19 (2):
Cpa.g.sc33.149 Cpa.g.c31274.2

Component MED20 (1):
Cpa.g.sc280.6

Component MED22 (1):
Cpa.g.sc16.3

Component MED28 (1):
Cpa.g.sc9.253

MapMan bin: RNA biosynthesis > RNA polymerase II-dependent transcription > transcription co-activation > MEDIATOR complex > head module
Identifier: 15.3.4.4.1
Parent bin: RNA biosynthesis > RNA polymerase II-dependent transcription > transcription co-activation > MEDIATOR complex
Child terms with annotated genes: RNA biosynthesis > RNA polymerase II-dependent transcription > transcription co-activation > MEDIATOR complex > head module > component MED6 (1); RNA biosynthesis > RNA polymerase II-dependent transcription > transcription co-activation > MEDIATOR complex > head module > component MED30 (1); RNA biosynthesis > RNA polymerase II-dependent transcription > transcription co-activation > MEDIATOR complex > head module > component MED8 (1); RNA biosynthesis > RNA polymerase II-dependent transcription > transcription co-activation > MEDIATOR complex > head module > component MED11 (1); RNA biosynthesis > RNA polymerase II-dependent transcription > transcription co-activation > MEDIATOR complex > head module > component MED17 (1); RNA biosynthesis > RNA polymerase II-dependent transcription > transcription co-activation > MEDIATOR complex > head module > component MED18 (1); RNA biosynthesis > RNA polymerase II-dependent transcription > transcription co-activation > MEDIATOR complex > head module > component MED19 (2); RNA biosynthesis > RNA polymerase II-dependent transcription > transcription co-activation > MEDIATOR complex > head module > component MED20 (1); RNA biosynthesis > RNA polymerase II-dependent transcription > transcription co-activation > MEDIATOR complex > head module > component MED22 (1); RNA biosynthesis > RNA polymerase II-dependent transcription > transcription co-activation > MEDIATOR complex > head module > component MED28 (1)
